Pathway: Sphingolipid metabolism - Penaeus chinensis (fleshy prawn)
KEGG pathway pchn00600
Organism: Penaeus chinensis (fleshy prawn) (Eukaryotes > Animals > other Arthropods > Crustaceans)
Genes are placed on KEGG's reference pathway by orthology. The organism may not use every step.
Class: Metabolism > Lipid metabolism

Sphingosine biosynthesis (module M00099, complete in this genome):
1. Palmitoyl-CoA => 3-Dehydrosphinganine. Palmitoyl-CoA + L-Serine <=> 3-Dehydrosphinganine + CoA + CO2 (R01281, EC 2.3.1.50). Catalysed by serine palmitoyltransferase: Spt-I (125035142), lace (125047814).
2. 3-Dehydrosphinganine => Sphinganine. Sphinganine + NADP+ <=> 3-Dehydrosphinganine + NADPH + H+ (R02978, EC 1.1.1.102). Catalysed by 3-dehydrosphinganine reductase: Kdsr (125032520).
3. Sphinganine => Dihydroceramide. Acyl-CoA + Sphinganine <=> CoA + Dihydroceramide (R06517, EC 2.3.1.291, 2.3.1.297). Catalysed by sphingoid base N-palmitoyltransferase: 125041733, 125042092, 125042093, 125042094, 125042183; very-long-chain ceramide synthase: 125041734.
4. Dihydroceramide => N-Acylsphingosine. Dihydroceramide + 2 Ferrocytochrome b5 + Oxygen + 2 H+ <=> N-Acylsphingosine + 2 Ferricytochrome b5 + 2 H2O (R06519, EC 1.14.19.17). Catalysed by sphingolipid 4-desaturase/C4-monooxygenase: ifc (125029512).
5. N-Acylsphingosine => Sphingosine. N-Acylsphingosine + H2O <=> Fatty acid + Sphingosine (R01494, EC 3.5.1.23). Catalysed by acid ceramidase: 125032128, 125032549; neutral ceramidase: CDase (125041117).

Sphingosine degradation (module M00100, complete in this genome):
1. Sphingosine => Sphingosine 1-phosphate. Sphingosine + ATP <=> Sphingosine 1-phosphate + ADP (R01926, EC 2.7.1.91). Catalysed by sphingosine kinase: 125039035.
2. Sphingosine 1-phosphate => Ethanolamine phosphate. Sphingosine 1-phosphate <=> Ethanolamine phosphate + Hexadecenal (R06516, EC 4.1.2.27). Catalysed by sphinganine-1-phosphate aldolase: Sply (125028812), 125039250.

Further reactions:
* N-Acylsphingosine => Glucosylceramide. UDP-glucose + N-Acylsphingosine <=> UDP + Glucosylceramide (R01497, EC 2.4.1.80). Catalysed by ceramide glucosyltransferase: GlcT (125032673).
* Dihydroceramide => Sphinganine. Dihydroceramide + H2O <=> Fatty acid + Sphinganine (R06518, EC 3.5.1.23). Catalysed by acid ceramidase: 125032128, 125032549; neutral ceramidase: CDase.
* Sphinganine => Sphinganine 1-phosphate. ATP + Sphinganine <=> ADP + Sphinganine 1-phosphate (R02976, EC 2.7.1.91). Catalysed by sphingosine kinase: 125039035.
* Sphinganine 1-phosphate => Ethanolamine phosphate. Sphinganine 1-phosphate <=> Ethanolamine phosphate + Hexadecanal (R02464, EC 4.1.2.27). Catalysed by sphinganine-1-phosphate aldolase: Sply, 125039250.
* Sphinganine 1-phosphate => Sphinganine. Sphinganine 1-phosphate + H2O <=> Sphinganine + Orthophosphate (R06520, EC 3.1.3.4). Catalysed by phospholipid phosphatase: 125029424, 125036810; sphingosine-1-phosphate phosphatase 1: 125034178.
* Phytoceramide => Phytosphingosine. Phytoceramide + H2O <=> Fatty acid + Phytosphingosine (R06528, EC 3.5.1.23). Catalysed by acid ceramidase: 125032128, 125032549; neutral ceramidase: CDase.
* N-Acylsphingosine => Ceramide 1-phosphate. ATP + N-Acylsphingosine <=> ADP + Ceramide 1-phosphate (R01495, EC 2.7.1.138). Catalysed by ceramide kinase: 125039087.
* Ceramide 1-phosphate => N-Acylsphingosine. Ceramide 1-phosphate + H2O <=> N-Acylsphingosine + Orthophosphate (R06522, EC 3.1.3.4). Catalysed by phospholipid phosphatase: 125029424, 125036810; sphingosine-1-phosphate phosphatase 1: 125034178.
* Sphingomyelin => N-Acylsphingosine. Sphingomyelin + H2O <=> N-Acylsphingosine + Choline phosphate (R02541, EC 3.1.4.12). Catalysed by sphingomyelin phosphodiesterase: 125025661, 125029111, 125029135, 125032593, 125037100, 125038709, 125048405, 125048406; sphingomyelin phosphodiesterase 2: nSMase (125027104); sphingomyelin phosphodiesterase 4: 125036888.
* N-Acylsphingosine <=> Sphingomyelin. N-Acylsphingosine + Phosphatidylcholine <=> Sphingomyelin + 1,2-Diacyl-sn-glycerol (R08969, EC 2.7.8.27). Catalysed by sphingomyelin synthase / ceramide phosphoethanolamine synthase / phosphatidylethanolamine phospholipase C: 125041125.
* N-Acylsphingosine => Ceramide phosphoethanolamine. Phosphatidylethanolamine + N-Acylsphingosine <=> Ceramide phosphoethanolamine + 1,2-Diacyl-sn-glycerol (R13541, EC 2.7.8.48). Catalysed by sphingomyelin synthase / ceramide phosphoethanolamine synthase / phosphatidylethanolamine phospholipase C: 125041125; ceramide phosphoethanolamine synthase / phosphatidylethanolamine phospholipase C: 125041070.
* Galactosylceramide => Sulfatide. 3'-Phosphoadenylyl sulfate + Galactosylceramide <=> Adenosine 3',5'-bisphosphate + Sulfatide (R04017, EC 2.8.2.11). Catalysed by galactosylceramide sulfotransferase: 125029742, 125029852, 125033624, 125036862, 125039972, 125039979, 125044971, 125045664.
* Sulfatide => Galactosylceramide. Sulfatide + H2O <=> Galactosylceramide + Sulfate (R04856, EC 3.1.6.8). Catalysed by arylsulfatase A: 125029631.
* Digalactosylceramide => Digalactosylceramide sulfate. 3'-Phosphoadenylyl sulfate + Digalactosylceramide <=> Adenosine 3',5'-bisphosphate + Digalactosylceramide sulfate (R05105, EC 2.8.2.11). Catalysed by galactosylceramide sulfotransferase: 125029742, 125029852, 125033624, 125036862, 125039972, 125039979, 125044971, 125045664.
* Sphingosine => N-Acylsphingosine. Acyl-CoA + Sphingosine <=> CoA + N-Acylsphingosine (R01496, EC 2.3.1.291, 2.3.1.297). Catalysed by sphingoid base N-palmitoyltransferase: 125041733, 125042092, 125042093, 125042094, 125042183; very-long-chain ceramide synthase: 125041734.
* Glucosylceramide => N-Acylsphingosine. Glucosylceramide + H2O <=> D-Glucose + N-Acylsphingosine (R01498, EC 3.2.1.45). Catalysed by glucosylceramidase: 125029788, 125029949, 125032381, 125032517, 125037106, 125045497; non-lysosomal glucosylceramidase: 125024574.
* Lactosylceramide => Glucosylceramide. Lactosylceramide + H2O <=> Glucosylceramide + D-Galactose (R03355, EC 3.2.1.23). Catalysed by beta-galactosidase: 125032488.
* Lactosylceramide => Lactosylceramide sulfate. 3'-Phosphoadenylyl sulfate + Lactosylceramide <=> Adenosine 3',5'-bisphosphate + Lactosylceramide sulfate (R12960, EC 2.8.2.11). Catalysed by galactosylceramide sulfotransferase: 125029742, 125029852, 125033624, 125036862, 125039972, 125039979, 125044971, 125045664.
* Lactosylceramide sulfate => Lactosylceramide. Lactosylceramide sulfate + H2O <=> Lactosylceramide + Sulfate (R12961, EC 3.1.6.8). Catalysed by arylsulfatase A: 125029631.
* Gangliotriaosylceramide-II3 sulfate => Lactosylceramide sulfate. Gangliotriaosylceramide-II3 sulfate + H2O <=> Lactosylceramide sulfate + N-Acetyl-D-galactosamine (R12963, EC 3.2.1.52). Catalysed by hexosaminidase: 125028009, 125030517, 125030530, 125030556, 125033499, 125033659, 125041176.
* Sphingosine 1-phosphate => Sphingosine. Sphingosine 1-phosphate + H2O <=> Sphingosine + Orthophosphate (R06521, EC 3.1.3.4). Catalysed by phospholipid phosphatase: 125029424, 125036810; sphingosine-1-phosphate phosphatase 1: 125034178.
* Globoside => alpha-D-Galactosyl-(1->4)-beta-D-galactosyl-(1->4)-beta-D-glucosyl-(1<->1)-ceramide. alpha-D-Galactosyl-(1->4)-beta-D-galactosyl-(1->4)-beta-D-glucosyl-(1<->1)-ceramide + N-Acetyl-D-galactosamine <=> Globoside + H2O (R04184, EC 3.2.1.52). Catalysed by hexosaminidase: 125028009, 125030517, 125030530, 125030556, 125033499, 125033659, 125041176.
* D-Galactosyl-N-acetyl-D-galactosaminyl-(N-acetylneuraminyl)-D-galactosyl-D-glucosylceramide => N-Acetyl-D-galactosaminyl-(N-acetylneuraminyl)-D-galactosyl-D-glucosylceramide. D-Galactosyl-N-acetyl-D-galactosaminyl-(N-acetylneuraminyl)-D-galactosyl-D-glucosylceramide + H2O <=> N-Acetyl-D-galactosaminyl-(N-acetylneuraminyl)-D-galactosyl-D-glucosylceramide + D-Galactose (R04633, EC 3.2.1.23). Catalysed by beta-galactosidase: 125032488.
* N-Acetyl-D-galactosaminyl-(N-acetylneuraminyl)-D-galactosyl-D-glucosylceramide => GM3. N-Acetyl-D-galactosaminyl-(N-acetylneuraminyl)-D-galactosyl-D-glucosylceramide + H2O <=> GM3 + N-Acetyl-D-galactosamine (R04586, EC 3.2.1.52). Catalysed by hexosaminidase: 125028009, 125030517, 125030530, 125030556, 125033499, 125033659, 125041176.
* GA1 => GA2. GA1 + H2O <=> GA2 + D-Galactose (R05112, EC 3.2.1.23). Catalysed by beta-galactosidase: 125032488.
* GA2 => Lactosylceramide. GA2 + H2O <=> Lactosylceramide + N-Acetyl-D-galactosamine (R03492, EC 3.2.1.52). Catalysed by hexosaminidase: 125028009, 125030517, 125030530, 125030556, 125033499, 125033659, 125041176.
* D-Glucosylsphingosine => Sphingosine. D-Glucosylsphingosine + H2O <=> D-Glucose + Sphingosine (R13178, EC 3.2.1.45). Catalysed by glucosylceramidase: 125029788, 125029949, 125032381, 125032517, 125037106, 125045497; non-lysosomal glucosylceramidase: 125024574.

Other genes on the map:
* 125046670: ganglioside GM2 activator-like [K12383]
* Sap-r (125026184): prosaposin-like [K12382]

Modules complete in this genome:
* Sphingosine biosynthesis (M00099)
* Sphingosine degradation (M00100)
* Ceramide biosynthesis (M00094)
